Acetyl-CoA biosynthesis in Larkinella knui

Class: Metabolic intermediate biosynthesis. Proteins placed by automatic annotation (unreviewed entries).

Sub-pathway: acetyl-CoA from acetate
Step 1 of 2: acetate kinase (EC 2.7.2.1). Genes: ackA (EHT87_23905, A0A3P1CDW6)
  acetate + ATP = acetyl phosphate + ADP [RHEA:11352]
Step 2 of 2: phosphate acetyltransferase (EC 2.3.1.8). Genes: EHT87_23900 (A0A3P1CE67)
  acetyl-CoA + phosphate = acetyl phosphate + CoA [RHEA:19521]
